Organism: Neorickettsia risticii str. Illinois. Proteins placed by automatic annotation (unreviewed entries).

Sub-pathway: (S)-dihydroorotate from bicarbonate
Step 1 of 3: carbamoyl-phosphate synthase (glutamine-hydrolyzing) (EC 6.3.5.5); glutaminase (EC 3.5.1.2). Genes: carA (NRI_0475, C6V4Z0)
  hydrogencarbonate + L-glutamine + 2 ATP + H2O = carbamoyl phosphate + L-glutamate + 2 ADP + phosphate + 2 H(+) [RHEA:18633]
  L-glutamine + H2O = L-glutamate + NH4(+) [RHEA:15889]
Step 1 of 3: carbamoyl-phosphate synthase (glutamine-hydrolyzing) (EC 6.3.5.5); carbamoyl-phosphate synthase (ammonia) (EC 6.3.4.16). Genes: carB (NRI_0213, C6V489)
  hydrogencarbonate + L-glutamine + 2 ATP + H2O = carbamoyl phosphate + L-glutamate + 2 ADP + phosphate + 2 H(+) [RHEA:18633]
  hydrogencarbonate + NH4(+) + 2 ATP = carbamoyl phosphate + 2 ADP + phosphate + 2 H(+) [RHEA:18029]
Step 3 of 3: dihydroorotase (EC 3.5.2.3). Genes: pyrC (NRI_0151, C6V430)
  (S)-dihydroorotate + H2O = N-carbamoyl-L-aspartate + H(+) [RHEA:24296]

Sub-pathway: orotate from (S)-dihydroorotate (quinone route)
Step 1 of 1: dihydroorotate dehydrogenase (quinone) (EC 1.3.5.2). Genes: pyrD (NRI_0174, C6V450)
  (S)-dihydroorotate + a quinone = orotate + a quinol [RHEA:30187]

Sub-pathway: UMP from orotate
Step 1 of 2: orotate phosphoribosyltransferase (EC 2.4.2.10). Genes: pyrE (NRI_0515, C6V529)
  orotidine 5'-phosphate + diphosphate = orotate + 5-phospho-alpha-D-ribose 1-diphosphate [RHEA:10380]
Step 2 of 2: orotidine-5'-phosphate decarboxylase (EC 4.1.1.23). Genes: pyrF (NRI_0760, C6V5R6)
  orotidine 5'-phosphate + H(+) = UMP + CO2 [RHEA:11596]

Not placed at a step:
Other members. Genes: NRI_0483 (C6V4Z8)

Pathway: UMP biosynthesis via de novo pathway (pyrimidine metabolism) in Neorickettsia risticii str. Illinois.
